Peptidoglycan biosynthesis - Gordonia amarae
KEGG pathway gam00550
Organism: Gordonia amarae (Prokaryotes > Bacteria > Actinomycetota > Gordonia)
The steps and any description are KEGG's general ones. This genome's genes are matched to them by orthology.
Only part of this genome's gene assignments is listed here.
Class: Metabolism > Glycan biosynthesis and metabolism

Reactions
- UDP-N-acetyl-alpha-D-glucosamine => UDP-N-acetyl-3-(1-carboxyvinyl)-D-glucosamine. Phosphoenolpyruvate + UDP-N-acetyl-alpha-D-glucosamine <=> UDP-N-acetyl-3-(1-carboxyvinyl)-D-glucosamine + Orthophosphate (R00660, EC 2.5.1.7). Catalysed by UDP-N-acetylglucosamine 1-carboxyvinyltransferase: murA (GII34_08650).
- UDP-N-acetyl-3-(1-carboxyvinyl)-D-glucosamine => UDP-N-acetylmuramate. UDP-N-acetylmuramate + NAD+ <=> UDP-N-acetyl-3-(1-carboxyvinyl)-D-glucosamine + NADH + H+ (R03191, EC 1.3.1.98). Catalysed by UDP-N-acetylmuramate dehydrogenase: GII34_02170.
- UDP-N-acetylmuramate => UDP-N-acetylmuramoyl-L-alanine. ATP + UDP-N-acetylmuramate + L-Alanine <=> ADP + Orthophosphate + UDP-N-acetylmuramoyl-L-alanine (R03193, EC 6.3.2.8). Catalysed by UDP-N-acetylmuramate--alanine ligase: GII34_14305.
- UDP-N-acetylmuramoyl-L-alanine => UDP-N-acetylmuramoyl-L-alanyl-D-glutamate. ATP + UDP-N-acetylmuramoyl-L-alanine + D-Glutamate <=> ADP + Orthophosphate + UDP-N-acetylmuramoyl-L-alanyl-D-glutamate (R02783, EC 6.3.2.9). Catalysed by UDP-N-acetylmuramoylalanine--D-glutamate ligase: murD (GII34_14320).
- UDP-N-acetylmuramoyl-L-alanyl-gamma-D-glutamyl-L-lysine + D-Alanyl-D-alanine => UDPMurNAc(oyl-L-Ala-D-gamma-Glu-L-Lys-D-Ala-D-Ala). ATP + UDP-N-acetylmuramoyl-L-alanyl-gamma-D-glutamyl-L-lysine + D-Alanyl-D-alanine <=> ADP + Orthophosphate + UDPMurNAc(oyl-L-Ala-D-gamma-Glu-L-Lys-D-Ala-D-Ala) (R04573, EC 6.3.2.10). Catalysed by UDP-N-acetylmuramoyl-tripeptide--D-alanyl-D-alanine ligase: murF (GII34_21510).
- UDPMurNAc(oyl-L-Ala-D-gamma-Glu-L-Lys-D-Ala-D-Ala) + di-trans,poly-cis-Undecaprenyl phosphate => MurAc(oyl-L-Ala-D-gamma-Glu-L-Lys-D-Ala-D-Ala)-diphospho-undecaprenol. UDPMurNAc(oyl-L-Ala-D-gamma-Glu-L-Lys-D-Ala-D-Ala) + di-trans,poly-cis-Undecaprenyl phosphate <=> UMP + MurAc(oyl-L-Ala-D-gamma-Glu-L-Lys-D-Ala-D-Ala)-diphospho-undecaprenol (R05629, EC 2.7.8.13). Catalysed by phospho-N-acetylmuramoyl-pentapeptide-transferase: GII34_14325.
- MurAc(oyl-L-Ala-D-gamma-Glu-L-Lys-D-Ala-D-Ala)-diphospho-undecaprenol => Undecaprenyl-diphospho-N-acetylmuramoyl-(N-acetylglucosamine)-L-alanyl-gamma-D-glutamyl-L-lysyl-D-alanyl-D-alanine. MurAc(oyl-L-Ala-D-gamma-Glu-L-Lys-D-Ala-D-Ala)-diphospho-undecaprenol + UDP-N-acetyl-alpha-D-glucosamine <=> Undecaprenyl-diphospho-N-acetylmuramoyl-(N-acetylglucosamine)-L-alanyl-gamma-D-glutamyl-L-lysyl-D-alanyl-D-alanine + UDP (R05662, EC 2.4.1.227). Catalysed by UDP-N-acetylglucosamine--N-acetylmuramyl-(pentapeptide) pyrophosphoryl-undecaprenol N-acetylglucosamine transferase: murG (GII34_14310).
- Undecaprenyl-diphospho-N-acetylmuramoyl-(N-acetylglucosamine)-L-alanyl-gamma-D-glutamyl-L-lysyl-D-alanyl-D-alanine => Undecaprenyl-diphospho-N-acetylmuramoyl-(N-acetylglucosamine)-L-alanyl-D-isoglutaminyl-L-lysyl-D-alanyl-D-alanine. ATP + Undecaprenyl-diphospho-N-acetylmuramoyl-(N-acetylglucosamine)-L-alanyl-gamma-D-glutamyl-L-lysyl-D-alanyl-D-alanine + Ammonia <=> ADP + Orthophosphate + Undecaprenyl-diphospho-N-acetylmuramoyl-(N-acetylglucosamine)-L-alanyl-D-isoglutaminyl-L-lysyl-D-alanyl-D-alanine (R05030, EC 6.3.5.13). Catalysed by lipid II isoglutaminyl synthase (glutamine-hydrolysing): GII34_21300; lipid II isoglutaminyl synthase (glutamine-hydrolysing): GII34_21295.
- UDP-N-acetylmuramoyl-L-alanyl-D-glutamate => UDP-N-acetylmuramoyl-L-alanyl-gamma-D-glutamyl-meso-2,6-diaminopimelate. ATP + UDP-N-acetylmuramoyl-L-alanyl-D-glutamate + meso-2,6-Diaminoheptanedioate <=> ADP + Orthophosphate + UDP-N-acetylmuramoyl-L-alanyl-gamma-D-glutamyl-meso-2,6-diaminopimelate (R02788, EC 6.3.2.13). Catalysed by UDP-N-acetylmuramoyl-L-alanyl-D-glutamate--2,6-diaminopimelate ligase: GII34_14335.
- UDP-N-acetylmuramoyl-L-alanyl-gamma-D-glutamyl-meso-2,6-diaminopimelate + D-Alanyl-D-alanine => UDP-N-acetylmuramoyl-L-alanyl-D-glutamyl-6-carboxy-L-lysyl-D-alanyl-D-alanine. ATP + UDP-N-acetylmuramoyl-L-alanyl-gamma-D-glutamyl-meso-2,6-diaminopimelate + D-Alanyl-D-alanine <=> ADP + Orthophosphate + UDP-N-acetylmuramoyl-L-alanyl-D-glutamyl-6-carboxy-L-lysyl-D-alanyl-D-alanine (R04617, EC 6.3.2.10). Catalysed by UDP-N-acetylmuramoyl-tripeptide--D-alanyl-D-alanine ligase: murF.
- UDP-N-acetylmuramoyl-L-alanyl-D-glutamyl-6-carboxy-L-lysyl-D-alanyl-D-alanine + di-trans,poly-cis-Undecaprenyl phosphate => Undecaprenyl-diphospho-N-acetylmuramoyl-L-alanyl-D-glutamyl-meso-2,6-diaminopimeloyl-D-alanyl-D-alanine. UDP-N-acetylmuramoyl-L-alanyl-D-glutamyl-6-carboxy-L-lysyl-D-alanyl-D-alanine + di-trans,poly-cis-Undecaprenyl phosphate <=> UMP + Undecaprenyl-diphospho-N-acetylmuramoyl-L-alanyl-D-glutamyl-meso-2,6-diaminopimeloyl-D-alanyl-D-alanine (R05630, EC 2.7.8.13). Catalysed by phospho-N-acetylmuramoyl-pentapeptide-transferase: GII34_14325.
- Undecaprenyl-diphospho-N-acetylmuramoyl-L-alanyl-D-glutamyl-meso-2,6-diaminopimeloyl-D-alanyl-D-alanine => Undecaprenyl-diphospho-N-acetylmuramoyl-(N-acetylglucosamine)-L-alanyl-D-glutamyl-meso-2,6-diaminopimeloyl-D-alanyl-D-alanine. Undecaprenyl-diphospho-N-acetylmuramoyl-L-alanyl-D-glutamyl-meso-2,6-diaminopimeloyl-D-alanyl-D-alanine + UDP-N-acetyl-alpha-D-glucosamine <=> Undecaprenyl-diphospho-N-acetylmuramoyl-(N-acetylglucosamine)-L-alanyl-D-glutamyl-meso-2,6-diaminopimeloyl-D-alanyl-D-alanine + UDP (R05032, EC 2.4.1.227). Catalysed by UDP-N-acetylglucosamine--N-acetylmuramyl-(pentapeptide) pyrophosphoryl-undecaprenol N-acetylglucosamine transferase: murG.
- UDP-N-acetyl-3-(1-carboxyvinyl)-D-glucosamine => UDP-N-acetylmuramate. UDP-N-acetylmuramate + NADP+ <=> UDP-N-acetyl-3-(1-carboxyvinyl)-D-glucosamine + NADPH + H+ (R03192, EC 1.3.1.98). Catalysed by UDP-N-acetylmuramate dehydrogenase: GII34_02170.
- D-Alanine <=> D-Alanyl-D-alanine. ATP + 2 D-Alanine <=> ADP + Orthophosphate + D-Alanyl-D-alanine (R01150, EC 6.3.2.4). Catalysed by D-alanine-D-alanine ligase: GII34_21495.
- trans,trans-Farnesyl diphosphate => di-trans,poly-cis-Undecaprenyl diphosphate. trans,trans-Farnesyl diphosphate + 8 Isopentenyl diphosphate <=> di-trans,poly-cis-Undecaprenyl diphosphate + 8 Diphosphate (R06447, EC 2.5.1.31). Catalysed by undecaprenyl diphosphate synthase: GII34_15040.
- di-trans,poly-cis-Undecaprenyl diphosphate => di-trans,poly-cis-Undecaprenyl phosphate. di-trans,poly-cis-Undecaprenyl diphosphate + H2O <=> di-trans,poly-cis-Undecaprenyl phosphate + Orthophosphate (R05627, EC 3.6.1.27). Catalysed by undecaprenyl-diphosphatase: GII34_11965.

Other genes on the map
- GII34_14340: cell division protein FtsI [K03587; EC 3.4.16.4]
- ftsW (GII34_14315): putative lipid II flippase FtsW [K03588; EC 2.4.99.28]
- GII34_00240: penicillin-binding protein 2 [K05364]
- GII34_19100: D-alanyl-D-alanine carboxypeptidase [K07259; EC 3.4.16.4, 3.4.21.-]
